Lipoprotein biosynthesis (N-acyl transfer) in Sediminicurvatus halobius

Class: Protein modification. Proteins placed by automatic annotation (unreviewed entries).

Member: apolipoprotein N-acyltransferase (EC 2.3.1.269). Genes: lnt (DEM34_06295, A0A2U2N588)
  N-terminal S-1,2-diacyl-sn-glyceryl-L-cysteinyl-[lipoprotein] + a glycerophospholipid = N-acyl-S-1,2-diacyl-sn-glyceryl-L-cysteinyl-[lipoprotein] + a 2-acyl-sn-glycero-3-phospholipid + H(+) [RHEA:48228]
